Pathway: Exopolysaccharide biosynthesis - Brenneria izadpanahii
KEGG pathway biz00543
Organism: Brenneria izadpanahii (Prokaryotes > Bacteria > Enterobacteria > Brenneria)
Projected from a reference pathway through KEGG orthologs, so not all of it need apply to this organism.
Class: Metabolism > Glycan biosynthesis and metabolism

[Genes]
- wecA (HC231_16255): UDP-N-acetylglucosamine--undecaprenyl-phosphate N-acetylglucosaminephosphotransferase [K02851; EC 2.7.8.33, 2.7.8.35]
- wecA (HC231_01275): UDP-N-acetylglucosamine--undecaprenyl-phosphate N-acetylglucosaminephosphotransferase [K02851; EC 2.7.8.33, 2.7.8.35]
- rffM (HC231_01325): lipopolysaccharide N-acetylmannosaminouronosyltransferase [K02852; EC 2.4.1.180]
- HC231_01315: TDP-N-acetylfucosamine:lipid II N-acetylfucosaminyltransferase [K12582; EC 2.4.1.325]
- HC231_07555: poly-beta-1,6 N-acetyl-D-glucosamine synthase [K11936; EC 2.4.1.-]
- pgaD (HC231_07560): poly-beta-1,6-N-acetyl-D-glucosamine biosynthesis protein PgaD [K11937]
- cysE (HC231_00980): serine O-acetyltransferase [K00640; EC 2.3.1.30]
